Gut microbiome atlas model msp_0682: Transport
Organism: uncultured Clostridiales bacterium RUG798 (metagenomic species pangenome msp_0682)
143 reactions.
The model file names no subsystems; reactions are grouped by the subsystem or pathway that their identifiers have in BiGG, VMH, KEGG or MetaCyc, so a group may be only a fragment of its pathway.

1. t_Cl
   Cl- [boundary] ⇌ Cl- [cytosol]

2. t_Sulfate
   Sulfate [boundary] ⇌ Sulfate [cytosol]

3. t_Cu2+
   Cu2+ [boundary] ⇌ Cu2+ [cytosol]

4. t_Mg
   Mg [boundary] ⇌ Mg [cytosol]

5. t_Ca2+
   Ca2+ [boundary] ⇌ Ca2+ [cytosol]

6. t_NH3
   NH3 [boundary] ⇌ NH3 [cytosol]

7. t_H2O
   H2O [boundary] ⇌ H2O [cytosol]

8. t_Biomass
   Biomass [boundary] ⇌ Biomass [cytosol]

9. t_Butyrate
   Butyrate [boundary] ⇌ Butyrate [cytosol]

10. t_D-Lactate
   D-Lactate [boundary] ⇌ D-Lactate [cytosol]

11. t_Ethanol
   Ethanol [boundary] ⇌ Ethanol [cytosol]

12. t_Formate
   Formate [boundary] ⇌ Formate [cytosol]

13. t_H2
   H2 [boundary] ⇌ H2 [cytosol]

14. t_L-Lactate
   L-Lactate [boundary] ⇌ L-Lactate [cytosol]

15. t_Phosphate
   Phosphate [boundary] ⇌ Phosphate [cytosol]

16. t_O2
   O2 [boundary] ⇌ O2 [cytosol]

17. t_D-Glucose
   D-Glucose [boundary] ⇌ D-Glucose [cytosol]

18. t_CO2
   CO2 [boundary] ⇌ CO2 [cytosol]

19. t_Acetate
   Acetate [boundary] ⇌ Acetate [cytosol]

20. t_Succinate
   Succinate [boundary] ⇌ Succinate [cytosol]

21. t_H2S
   H2S [boundary] ⇌ H2S [cytosol]

22. t_Fe2
   Fe2+ [boundary] ⇌ Fe2+ [cytosol]

23. t_fe3
   fe3 [boundary] ⇌ fe3 [cytosol]

24. t_Acetaldehyde
   Acetaldehyde [boundary] ⇌ Acetaldehyde [cytosol]

25. t_Adenosine
   Adenosine [boundary] ⇌ Adenosine [cytosol]

26. t_AMP
   AMP [boundary] ⇌ AMP [cytosol]

27. t_Amylotriose
   Amylotriose [boundary] ⇌ Amylotriose [cytosol]

28. t_BIOT
   BIOT [boundary] ⇌ BIOT [cytosol]

29. t_Choline
   Choline [boundary] ⇌ Choline [cytosol]

30. t_Cytidine
   Cytidine [boundary] ⇌ Cytidine [cytosol]

31. t_Cytosine
   Cytosine [boundary] ⇌ Cytosine [cytosol]

32. t_DAlanine
   D-Alanine [boundary] ⇌ D-Alanine [cytosol]

33. t_Deoxyadenosine
   Deoxyadenosine [boundary] ⇌ Deoxyadenosine [cytosol]

34. t_Deoxycytidine
   Deoxycytidine [boundary] ⇌ Deoxycytidine [cytosol]

35. t_Deoxyguanosine
   Deoxyguanosine [boundary] ⇌ Deoxyguanosine [cytosol]

36. t_Deoxyinosine
   Deoxyinosine [boundary] ⇌ Deoxyinosine [cytosol]

37. t_Deoxyuridine
   Deoxyuridine [boundary] ⇌ Deoxyuridine [cytosol]

38. t_DRibose
   D-Ribose [boundary] ⇌ D-Ribose [cytosol]

39. t_Glycerol
   Glycerol [boundary] ⇌ Glycerol [cytosol]

40. t_GSH
   GSH [boundary] ⇌ GSH [cytosol]

41. t_Guanine
   Guanine [boundary] ⇌ Guanine [cytosol]

42. t_H2S2O3
   H2S2O3 [boundary] ⇌ H2S2O3 [cytosol]

43. t_Heme
   Heme [boundary] ⇌ Heme [cytosol]

44. t_Homocysteine
   Homocysteine [boundary] ⇌ Homocysteine [cytosol]

45. t_HYXN
   HYXN [boundary] ⇌ HYXN [cytosol]

46. t_Inosine
   Inosine [boundary] ⇌ Inosine [cytosol]

47. t_LAlanine
   L-Alanine [boundary] ⇌ L-Alanine [cytosol]

48. t_LArginine
   L-Arginine [boundary] ⇌ L-Arginine [cytosol]

49. t_LAsparagine
   L-Asparagine [boundary] ⇌ L-Asparagine [cytosol]

50. t_LAspartate
   L-Aspartate [boundary] ⇌ L-Aspartate [cytosol]

51. t_LCysteine
   L-Cysteine [boundary] ⇌ L-Cysteine [cytosol]

52. t_LGlutamate
   L-Glutamate [boundary] ⇌ L-Glutamate [cytosol]

53. t_LGlutamine
   L-Glutamine [boundary] ⇌ L-Glutamine [cytosol]

54. t_LHistidine
   L-Histidine [boundary] ⇌ L-Histidine [cytosol]

55. t_LInositol
   L-Inositol [boundary] ⇌ L-Inositol [cytosol]

56. t_LIsoleucine
   L-Isoleucine [boundary] ⇌ L-Isoleucine [cytosol]

57. t_LLeucine
   L-Leucine [boundary] ⇌ L-Leucine [cytosol]

58. t_LLysine
   L-Lysine [boundary] ⇌ L-Lysine [cytosol]

59. t_LMethionine
   L-Methionine [boundary] ⇌ L-Methionine [cytosol]

60. t_LPhenylalanine
   L-Phenylalanine [boundary] ⇌ L-Phenylalanine [cytosol]

61. t_LThreonine
   L-Threonine [boundary] ⇌ L-Threonine [cytosol]

62. t_LTryptophan
   L-Tryptophan [boundary] ⇌ L-Tryptophan [cytosol]

63. t_LTyrosine
   L-Tyrosine [boundary] ⇌ L-Tyrosine [cytosol]

64. t_LValine
   L-Valine [boundary] ⇌ L-Valine [cytosol]

65. t_Maltose
   Maltose [boundary] ⇌ Maltose [cytosol]

66. t_Niacin
   Niacin [boundary] ⇌ Niacin [cytosol]

67. t_Ornithine
   Ornithine [boundary] ⇌ Ornithine [cytosol]

68. t_PPi
   PPi [boundary] ⇌ PPi [cytosol]

69. t_Pyridoxol
   Pyridoxol [boundary] ⇌ Pyridoxol [cytosol]

70. t_XAN
   XAN [boundary] ⇌ XAN [cytosol]

71. t_(R)3Hydroxybutanoate
   (R)-3-Hydroxybutanoate [boundary] ⇌ (R)-3-Hydroxybutanoate [cytosol]

72. t_5Deoxyadenosine
   5'-Deoxyadenosine [boundary] ⇌ 5'-Deoxyadenosine [cytosol]

73. t_Acetoacetate
   Acetoacetate [boundary] ⇌ Acetoacetate [cytosol]

74. t_BET
   BET [boundary] ⇌ BET [cytosol]

75. t_Calomide
   Calomide [boundary] ⇌ Calomide [cytosol]

76. t_Carnosine
   Carnosine [boundary] ⇌ Carnosine [cytosol]

77. t_Cbl
   Cbl [boundary] ⇌ Cbl [cytosol]

78. t_Citrate
   Citrate [boundary] ⇌ Citrate [cytosol]

79. t_CysGly
   Cys-Gly [boundary] ⇌ Cys-Gly [cytosol]

80. t_Glycine
   Glycine [boundary] ⇌ Glycine [cytosol]

81. t_Glycolaldehyde
   Glycolaldehyde [boundary] ⇌ Glycolaldehyde [cytosol]

82. t_LProline
   L-Proline [boundary] ⇌ L-Proline [cytosol]

83. t_Maltohexaose
   Maltohexaose [boundary] ⇌ Maltohexaose [cytosol]

84. t_Methanol
   Methanol [boundary] ⇌ Methanol [cytosol]

85. t_NAcetylDglucosamine
   N-Acetyl-D-glucosamine [boundary] ⇌ N-Acetyl-D-glucosamine [cytosol]

86. t_PM
   PM [boundary] ⇌ PM [cytosol]

87. t_Putrescine
   Putrescine [boundary] ⇌ Putrescine [cytosol]

88. t_Pyridoxal
   Pyridoxal [boundary] ⇌ Pyridoxal [cytosol]

89. t_Riboflavin
   Riboflavin [boundary] ⇌ Riboflavin [cytosol]

90. t_Sorbitol
   Sorbitol [boundary] ⇌ Sorbitol [cytosol]

91. t_Spermidine
   Spermidine [boundary] ⇌ Spermidine [cytosol]

92. t_Sucrose
   Sucrose [boundary] ⇌ Sucrose [cytosol]

93. t_Taurine
   Taurine [boundary] ⇌ Taurine [cytosol]

94. t_Thiamin
   Thiamin [boundary] ⇌ Thiamin [cytosol]

95. t_Uracil
   Uracil [boundary] ⇌ Uracil [cytosol]

96. t_Uridine
   Uridine [boundary] ⇌ Uridine [cytosol]

97. t_Mn2+
   Mn2+ [boundary] ⇌ Mn2+ [cytosol]

98. t_Formaldehyde
   Formaldehyde [boundary] ⇌ Formaldehyde [cytosol]

99. t_Fumarate
   Fumarate [boundary] ⇌ Fumarate [cytosol]

100. t_Oxidized glutathione
   Oxidized glutathione [boundary] ⇌ Oxidized glutathione [cytosol]

101. t_Adenine
   Adenine [boundary] ⇌ Adenine [cytosol]

102. t_Nicotinamide
   Nicotinamide [boundary] ⇌ Nicotinamide [cytosol]

103. t_Co2+
   Co2+ [boundary] ⇌ Co2+ [cytosol]

104. t_D-Glutamate
   D-Glutamate [boundary] ⇌ D-Glutamate [cytosol]

105. t_Nitrate
   Nitrate [boundary] ⇌ Nitrate [cytosol]

106. t_Chorismate
   Chorismate [boundary] ⇌ Chorismate [cytosol]

107. t_Folate
   Folate [boundary] ⇌ Folate [cytosol]

108. t_N-Acetyl-D-mannosamine
   N-Acetyl-D-mannosamine [boundary] ⇌ N-Acetyl-D-mannosamine [cytosol]

109. t_Siroheme
   Siroheme [boundary] ⇌ Siroheme [cytosol]

110. t_Menaquinone 7
   Menaquinone 7 [boundary] ⇌ Menaquinone 7 [cytosol]

111. NADH dehydrogenase (menaquinone-7 & 4 protons), EC 1.6.5.3
   NADH [cytosol] + 5 H+ [cytosol] + Menaquinone 7 [cytosol] → NAD [cytosol] + mql7 [cytosol] + 4 H+ [extracellularC]

112. NADH dehydrogenase (Menaquinone 7 & 2 protons)
   NADH [cytosol] + 3 H+ [cytosol] + Menaquinone 7 [cytosol] → NAD [cytosol] + mql7 [cytosol] + 2 H+ [extracellularC]

113. t_2-Demethylmenaquinone 8
   2-Demethylmenaquinone 8 [boundary] ⇌ 2-Demethylmenaquinone 8 [cytosol]

114. NADH dehydrogenase (demethylmenaquinone-8 & 3 protons) (periplasm), EC 1.6.5.3
   NADH [cytosol] + 2-Demethylmenaquinone 8 [cytosol] + H+ [extracellularC] → NAD [cytosol] + 2-Demethylmenaquinol 8 [cytosol]

115. NADH dehydrogenase (demethylmenaquinone-8 & 2.8 protons), EC 1.6.5.3
   NADH [cytosol] + 3.8 H+ [cytosol] + 2-Demethylmenaquinone 8 [cytosol] → NAD [cytosol] + 2-Demethylmenaquinol 8 [cytosol] + 2.8 H+ [extracellularC]

116. t_Menaquinone 8
   Menaquinone 8 [boundary] ⇌ Menaquinone 8 [cytosol]

117. NADH dehydrogenase (menaquinone-8 & 3 protons) (periplasm), EC 1.6.5.3
   NADH [cytosol] + 4 H+ [cytosol] + Menaquinone 8 [cytosol] → NAD [cytosol] + Menaquinol 8 [cytosol] + 3 H+ [extracellularC]

118. NADH dehydrogenase (menaquinone-8 & 2 protons), EC 1.6.5.3
   NADH [cytosol] + 3 H+ [cytosol] + Menaquinone 8 [cytosol] → NAD [cytosol] + Menaquinol 8 [cytosol] + 2 H+ [extracellularC]

119. t_Ubiquinone-8
   Ubiquinone-8 [boundary] ⇌ Ubiquinone-8 [cytosol]

120. t_2-Oxobutyrate
   2-Oxobutyrate [boundary] ⇌ 2-Oxobutyrate [cytosol]

121. t_Glycerol-3-phosphate
   Glycerol-3-phosphate [boundary] ⇌ Glycerol-3-phosphate [cytosol]

122. t_H+
   H+ [boundary] ⇌ H+ [cytosol]

123. t_Nicotinamide ribonucleotide
   Nicotinamide ribonucleotide [boundary] ⇌ Nicotinamide ribonucleotide [cytosol]

124. t_PAN
   PAN [boundary] ⇌ PAN [cytosol]

125. t_Pyridoxal phosphate
   Pyridoxal phosphate [boundary] ⇌ Pyridoxal phosphate [cytosol]

126. t_Zn2+
   Zn2+ [boundary] ⇌ Zn2+ [cytosol]

127. t_1,2-Diacyl-sn-glycerol dioctadecanoyl
   1,2-Diacyl-sn-glycerol dioctadecanoyl [boundary] ⇌ 1,2-Diacyl-sn-glycerol dioctadecanoyl [cytosol]

128. t_meso-2,6-Diaminopimelate
   meso-2,6-Diaminopimelate [boundary] ⇌ meso-2,6-Diaminopimelate [cytosol]

129. t_L-Serine
   L-Serine [boundary] ⇌ L-Serine [cytosol]

130. t_D-Fructose
   D-Fructose [boundary] ⇌ D-Fructose [cytosol]

131. t_D-Mannose
   D-Mannose [boundary] ⇌ D-Mannose [cytosol]

132. t_Starch
   Starch [boundary] ⇌ Starch [cytosol]

133. t_octanoate
   octanoate [boundary] ⇌ octanoate [cytosol]

134. t_Amylose
   Amylose [boundary] ⇌ Amylose [cytosol]

135. t_Isovaleric_acid
   Isovaleric acid [boundary] ⇌ Isovaleric acid [cytosol]

136. t_H2O2
   H2O2 [boundary] ⇌ H2O2 [cytosol]

137. t_Nitric_oxide
   NO [boundary] ⇌ NO [cytosol]

138. NADH dehydrogenase (ubiquinone-8 & 3 protons) (periplasm), EC 1.6.5.3
   NADH [cytosol] + 4 H+ [cytosol] + Ubiquinone-8 [cytosol] → NAD [cytosol] + Ubiquinol-8 [cytosol] + 3 H+ [extracellularC]

139. NADH:ubiquinone oxidoreductase, EC 1.6.5.3, 1.6.99.3
   QH2 [cytosol] → Q [cytosol] + 2 H+ [extracellularC]

140. NADH dehydrogenase (ubiquinone-8 & 4 protons), EC 1.6.5.3
   NADH [cytosol] + 5 H+ [cytosol] + Ubiquinone-8 [cytosol] → NAD [cytosol] + Ubiquinol-8 [cytosol] + 4 H+ [extracellularC]

141. NADH dehydrogenase (methylmenaquinone-7 & 4 protons), EC 1.6.5.3
   NADH [cytosol] + 5 H+ [cytosol] + methylmenaquinone 7 [cytosol] → NAD [cytosol] + methymenaquinol 7 [cytosol] + 4 H+ [extracellularC]

142. NADH dehydrogenase (ubiquinone-8 & 3.5 protons), EC 1.6.5.3
   NADH [cytosol] + 4.5 H+ [cytosol] + Ubiquinone-8 [cytosol] → NAD [cytosol] + Ubiquinol-8 [cytosol] + 3.5 H+ [extracellularC]

143. t_Sulfite
   Sulfite [boundary] ⇌ Sulfite [cytosol]